ChAHP complex assembly

Organism: Danio rerio
Source: Reactome R-DRE-9940465

Inferred computationally, by protein orthology, from the curated human pathway; names of forms and residue numbers follow that pathway's proteins.

Parent pathway: CHD3, CHD4, CHD5 subfamily

Evidence (PubMed): 31491387, 29795351, 39808658, 34725129, 38960717, 39824190

Steps:

1. Formation of ChAHP complex
Inputs: CBX1,CBX3 + adnpa + chd4b
Outputs: ChAHP complex
Location: nucleoplasm
Where:
  CBX1,CBX3 = any of Homologues of CBX1, cbx3a
  Homologues of CBX1 = any of cbx1a, cbx1b
  ChAHP complex = complex of CBX1,CBX3, adnpa, chd4b
Evidence (PubMed): 31491387, 29795351, 24531329, 39808658

Genes (5): adnpa, cbx1a, cbx1b, cbx3a, chd4b